2213046.3 (emmamglass/ProbioticsAndWomensHealth): Sphingolipid metabolism
Organism: Robertkochia solimangrovi
5 reactions and 29 genes.
The model file names no subsystems; reactions are grouped by the subsystem or pathway that their identifiers have in BiGG, VMH, KEGG or MetaCyc, so a group may be only a fragment of its pathway.
The model names genes by KEGG entries, such as grs:C7S20_18005. These are probably homologs, not this organism's own genes.

1. R06099 (rxn15402_c), EC 3.2.1.23
   LacCer + H2O <-> alpha-D-Galactose + Glucocerebroside  (cytosol)
   Genes: grs:C7S20_18005 or fcm:BIW12_05335 or tth:TT_P0220 or gfl:GRFL_2284 or fcm:BIW12_06225 or fcm:BIW12_04960 or fbc:FB2170_11386 or pmw:B2K_29645 or alus:STSP2_02529 or pms:KNP414_06207 or marf:CJ739_723 or alus:STSP2_01152 or tte:TTE0061 or fcr:HYN56_03875 or fpal:HYN49_04050 or psn:Pedsa_3402

2. D-Glucosyl-N-acylsphingosine glucohydrolase (rxn15218_c), EC 3.2.1.45
   H2O + Glucocerebroside <-> Ceramide + ALPHA-D-GLUCOSE  (cytosol)
   Genes: now:GBF35_12415 or afla:FHG64_17810 or anp:FK178_13180

3. Sulfatide sulfohydrolase (rxn06798_c), EC 3.1.6.1, 3.1.6.8
   Sulfatide + H2O <-> Cerebroside + Sulfate + H+  (cytosol)
   Genes: fnk:E1750_03410 or mart:BTR34_05175 or pls:VT03_29640 or spik:EXU85_04355 or hne:HNE_2449 or plw:D5F53_27840 or ges:VT84_34655 or zga:ZOBELLIA_3513

4. Digalactosylceramide galactohydrolase (rxn33707_c), EC 3.2.1.22
   Digalactosylceramide + H2O <-> beta D-Galactose + Cerebroside  (cytosol)
   Genes: gfl:GRFL_2271

5. Acylneuraminyl hydrolase (rxn15443_c), EC 3.2.1.18
   5-acetamido-3,5-dideoxy-D-glycero-beta-D-galacto-non-2-ulopyranosonate + Cerebroside <-> GM4 + H2O  (cytosol)
   Genes: grw:FTO74_06220